Cellular respiration > oxidative phosphorylation > alternative NAD(P)H dehydrogenase activities > mitochondrial uncoupling protein (PUMP)
Trochodendron aralioides, MapMan bin assignment (PLAZA 5.0)

Identifier: 2.4.2.3
Parent bin: Cellular respiration > oxidative phosphorylation > alternative NAD(P)H dehydrogenase activities

Genes assigned to this bin (1):
- TAR636G1530
